Clusters of the STRING functional association network
Organism: Moritella viscosa

NUDIX domain, and Ribosomal large subunit assembly: MVIS_0203, nudE, nudH, yjeF, MVIS_4080
Mostly uncharacterized, incl. Tox-PAAR-like domain, and Forkhead associated domain: MVIS_2808, MVIS_2809, mts2-AM, mts2-AL, mts2-AK, mts2-AJ, mts2-H, mts2-G, mts2-F, mts2-E, mts2-AI
Mixed, incl. Tox-PAAR-like domain, and Forkhead associated domain: mts2-AJ, mts2-H, mts2-G, mts2-F, mts2-E
Mostly uncharacterized, incl. AHH domain-containing protein: MVIS_2802, MVIS_2803, MVIS_2804, MVIS_2805, MVIS_2806, MVIS_2807
Mostly uncharacterized, incl. Poly granule associated, and Protein of unknown function (DUF692): MVIS_0664, MVIS_1126, MVIS_1340, MVIS_1427, MVIS_2201, MVIS_2202, MVIS_2203, MVIS_2204, MVIS_2205, MVIS_2261, MVIS_2318, MVIS_2647, MVIS_2671, MVIS_2716, MVIS_2717, MVIS_2949, MVIS_2950, MVIS_2951, MVIS_2952, MVIS_2954, MVIS_2956, MVIS_4125
Mixed, incl. Poly granule associated, and Protein of unknown function (DUF692): MVIS_0664, MVIS_1126, MVIS_1340, MVIS_1427, MVIS_2201, MVIS_2202, MVIS_2203, MVIS_2204, MVIS_2205, MVIS_2261, MVIS_2318, MVIS_2647, MVIS_2671, MVIS_2716, MVIS_2717, MVIS_4125
Protein of unknown function (DUF692), and DoxX family: MVIS_2202, MVIS_2203, MVIS_2204, MVIS_2205, MVIS_2647
Protein kinase domain, and Forkhead associated domain: MVIS_0664, MVIS_1427, MVIS_2716, MVIS_2717, MVIS_4125
Mixed, incl. Extracellular region: MVIS_2949, MVIS_2950, MVIS_2951, MVIS_2952, MVIS_2954
Mixed, incl. Metallopeptidase activity, and Cysteine metabolic process: qnr, MVIS_0192, MVIS_0418, MVIS_0702, MVIS_0955, MVIS_0965, hutA, MVIS_0969, MVIS_1305, MVIS_1317, gltS, MVIS_1484, MVIS_1565, MVIS_1566, MVIS_1795, tyrP, empA, MVIS_2154, MVIS_2165, MVIS_2166, MVIS_2167, chiP, dcuC, MVIS_2457, glpT, MVIS_2697, MVIS_2698, MVIS_2742, empA-2, MVIS_2943, MVIS_2990, MVIS_3277, MVIS_3386, MVIS_3532, MVIS_3603, MVIS_3604, epp, MVIS_3970, MVIS_4354, MVIS_4355, MVIS_4357, cadA, cadB, MVIS_4402
Mixed, incl. Metallopeptidase activity, and Cysteine desulfurase activity: qnr, MVIS_0702, MVIS_0965, hutA, MVIS_0969, MVIS_1305, MVIS_1484, MVIS_1565, MVIS_1566, MVIS_1795, empA, MVIS_2154, MVIS_2165, MVIS_2166, MVIS_2167, chiP, MVIS_2457, MVIS_2697, MVIS_2698, empA-2, MVIS_2990, MVIS_3277, MVIS_3386, MVIS_3532, MVIS_3603, MVIS_3604, epp, MVIS_3970, MVIS_4354, MVIS_4355, MVIS_4357
Mixed, incl. Metalloendopeptidase activity, and P domain: qnr, MVIS_0965, hutA, MVIS_0969, MVIS_1305, MVIS_1484, MVIS_1565, MVIS_1566, MVIS_1795, empA, MVIS_2154, chiP, MVIS_2697, MVIS_2698, empA-2, MVIS_2990, MVIS_3532, MVIS_3603, MVIS_3604, epp
Mixed, incl. Host cell endosome, and P domain: qnr, MVIS_0965, hutA, MVIS_0969, MVIS_1305, MVIS_1484, MVIS_1565, MVIS_1566, MVIS_2154, chiP, MVIS_2697, MVIS_2990
Mixed, incl. P domain, and Peptidase M3A/M3B: hutA, MVIS_0969, MVIS_1484, MVIS_2154, MVIS_2697, MVIS_2990
Mixed, incl. mRNA processing, and HRDC domain: MVIS_0283, MVIS_2214, rnd, hrpA, MVIS_2721, hrpB, MVIS_3758
FTP domain, and PKD domain: MVIS_1795, empA, empA-2, MVIS_3532, epp
Mixed, incl. Cysteine desulfurase activity, and Sphingomyelinase C/phospholipase C: MVIS_0702, MVIS_2165, MVIS_2166, MVIS_2167, MVIS_2457, MVIS_3277, MVIS_3386, MVIS_3970, MVIS_4354, MVIS_4355, MVIS_4357
Cysteine desulfurase activity, and Sphingomyelinase C/phospholipase C: MVIS_2457, MVIS_3277, MVIS_3970, MVIS_4354, MVIS_4355
Mixed, incl. Dicarboxylic acid transport, and Response to tellurium ion: MVIS_0192, MVIS_0418, MVIS_0955, MVIS_1317, gltS, tyrP, dcuC, glpT, MVIS_2742, MVIS_2943, cadA, cadB, MVIS_4402
Mixed, incl. Response to tellurium ion, and Tryptophan/tyrosine transporter: tyrP, dcuC, MVIS_2742, cadA, cadB, MVIS_4402
Mixed, incl. dephospho-CoA kinase activity, and Protein of unknown function DUF454: MVIS_0192, MVIS_0418, MVIS_1317, gltS, MVIS_2943
Mixed, incl. ABC transporter, TroCD-like, and Zinc-uptake complex component A periplasmic: MVIS_0527, MVIS_0533, MVIS_0534, MVIS_0535, MVIS_0536, MVIS_0537, MVIS_0538, MVIS_0539, MVIS_0540, MVIS_0541, MVIS_1473, MVIS_1474, MVIS_1475, MVIS_1476, MVIS_2418, MVIS_3135, MVIS_3136, MVIS_3137, MVIS_3396, MVIS_3397, MVIS_3398, tsx2, tsx, MVIS_4058
Mixed, incl. ABC transporter, TroCD-like, and Zinc-uptake complex component A periplasmic: MVIS_0536, MVIS_0537, MVIS_0538, MVIS_0539, MVIS_0540, MVIS_0541, MVIS_1473, MVIS_1474, MVIS_1475, MVIS_1476, MVIS_3135, MVIS_3136, MVIS_3137, MVIS_3396, MVIS_3397, MVIS_3398, tsx2, tsx
Mixed, incl. ABC transporter, TroCD-like, and Adhesin B: MVIS_0536, MVIS_0537, MVIS_0538, MVIS_0539, MVIS_0540, MVIS_0541, MVIS_1473, MVIS_1474, MVIS_1475, MVIS_1476, MVIS_3135, MVIS_3136, MVIS_3137
ABC transporter, TroCD-like, and Adhesin B: MVIS_1473, MVIS_1474, MVIS_1475, MVIS_1476, MVIS_3135, MVIS_3136, MVIS_3137
Mixed, incl. Adhesin B, and ABC transporter, TroCD-like: MVIS_0536, MVIS_0537, MVIS_0538, MVIS_0539, MVIS_0540, MVIS_0541
Nucleoside-specific channel-forming protein Tsx, and D-gluconate catabolic process: MVIS_3396, MVIS_3397, MVIS_3398, tsx2, tsx
Mixed, incl. RDD family, and Polysaccharide binding: MVIS_0527, MVIS_0533, MVIS_0534, MVIS_0535, MVIS_2418, MVIS_4058
Mixed, incl. Transposase activity, and DNA integration: MVIS_2474, MVIS_2475, MVIS_2476, MVIS_2478, MVIS_2479
Mixed, incl. Protein of unknown function DUF1566, and LruC domain: MVIS_0973, MVIS_1017, MVIS_1018, MVIS_1019, MVIS_1020, MVIS_1021, MVIS_1022, MVIS_1023, MVIS_1024, MVIS_1025, MVIS_1152, MVIS_1153, MVIS_1154, MVIS_1381, MVIS_1382, MVIS_1383, MVIS_1384, MVIS_1385, MVIS_1386, MVIS_1514, MVIS_1520, MVIS_1521, MVIS_1522, MVIS_1523, MVIS_1551, MVIS_1552, yidA, MVIS_1840, MVIS_2390, MVIS_2391, MVIS_2392, MVIS_2394, MVIS_2447, MVIS_2470, MVIS_2471, MVIS_2472, MVIS_2696, cmoA, cmoB, MVIS_3113, MVIS_3114, MVIS_3115, MVIS_3116, MVIS_3129, MVIS_3130, MVIS_3200, MVIS_3201, MVIS_3205, MVIS_3387, MVIS_3509, MVIS_3548, MVIS_3550, MVIS_4141, MVIS_4142, MVIS_4178, MVIS_4255, MVIS_4369
Mixed, incl. Protein of unknown function DUF1566, and Putative ATP-dependant zinc protease: MVIS_0973, MVIS_1381, MVIS_1382, MVIS_1383, MVIS_1384, MVIS_1385, MVIS_1386, MVIS_1551, MVIS_1552, yidA, MVIS_1840, MVIS_2470, MVIS_2471, MVIS_2472, cmoA, cmoB, MVIS_3113, MVIS_3114, MVIS_3115, MVIS_3116, MVIS_3129, MVIS_3130, MVIS_3548, MVIS_3550, MVIS_4141, MVIS_4142, MVIS_4178, MVIS_4255, MVIS_4369
Protein of unknown function DUF1566, and Cof family: MVIS_0973, MVIS_1551, MVIS_1552, yidA, MVIS_1840, MVIS_2470, MVIS_2471, MVIS_2472, MVIS_3129, MVIS_3130, MVIS_3548, MVIS_3550, MVIS_4141, MVIS_4142, MVIS_4178, MVIS_4369
Protein of unknown function DUF1566: MVIS_0973, MVIS_1551, MVIS_1552, MVIS_2470, MVIS_2471, MVIS_2472, MVIS_3129, MVIS_3130, MVIS_4141, MVIS_4142
Protein of unknown function DUF1566: MVIS_0973, MVIS_3129, MVIS_3130, MVIS_4141, MVIS_4142
Mixed, incl. Putative ATP-dependant zinc protease, and Von Willebrand factor, type A: MVIS_1381, MVIS_1382, MVIS_1383, MVIS_1384, MVIS_1385, MVIS_1386, cmoA, cmoB, MVIS_3113, MVIS_3114, MVIS_3115, MVIS_3116, MVIS_4255
Von Willebrand factor, type A, and Methanol metabolic process: MVIS_1382, MVIS_1383, MVIS_1384, MVIS_1385, MVIS_1386
Mixed, incl. tRNA-dihydrouridine synthase, and tRNA threonylcarbamoyladenosine modification: gcp, fis, dusB, MVIS_0396, ttcA, MVIS_2274, mfd, dusC, truA, MVIS_3048, tilS, dusA, rnpA
Putative ATP-dependant zinc protease, and tRNA wobble uridine modification: cmoA, cmoB, MVIS_3113, MVIS_3114, MVIS_3115, MVIS_3116
Mostly uncharacterized, incl. LruC domain, and Spondin_N: MVIS_1017, MVIS_1018, MVIS_1019, MVIS_1020, MVIS_1021, MVIS_1022, MVIS_1023, MVIS_1024, MVIS_1025, MVIS_1152, MVIS_1153, MVIS_1154, MVIS_1514, MVIS_1520, MVIS_1521, MVIS_1522, MVIS_1523, MVIS_2390, MVIS_2391, MVIS_2392, MVIS_2394, MVIS_2447, MVIS_2696, MVIS_3200, MVIS_3201, MVIS_3205, MVIS_3387, MVIS_3509
Mixed, incl. LruC domain, and ATP-grasp fold: MVIS_1017, MVIS_1018, MVIS_1019, MVIS_1020, MVIS_1021, MVIS_1022, MVIS_1023, MVIS_1024, MVIS_1025, MVIS_1514, MVIS_1520, MVIS_1521, MVIS_1522, MVIS_1523
